Vesicle trafficking > post-Golgi trafficking > vesicle tethering
Zostera marina, MapMan bin assignment (PLAZA 5.0)

Identifier: 22.3.4
Parent bin: Vesicle trafficking > post-Golgi trafficking
Child terms with annotated genes: Vesicle trafficking > post-Golgi trafficking > vesicle tethering > RAB-GTPase activities (42); Vesicle trafficking > post-Golgi trafficking > vesicle tethering > Golgin-mediated tethering (6); Vesicle trafficking > post-Golgi trafficking > vesicle tethering > RAB-GTPase activation (22); Vesicle trafficking > post-Golgi trafficking > vesicle tethering > RAB-GTPase guanyl-nucleotide exchange (1); Vesicle trafficking > post-Golgi trafficking > vesicle tethering > RAB-GTPase membrane association (14); Vesicle trafficking > post-Golgi trafficking > vesicle tethering > RAB5-RAB7-dependent pathway (9); Vesicle trafficking > post-Golgi trafficking > vesicle tethering > TRAPP-II complex-specific components (8); Vesicle trafficking > post-Golgi trafficking > vesicle tethering > TRAPP-III-complex-specific components (3); Vesicle trafficking > post-Golgi trafficking > vesicle tethering > GARP/EARP complexes (6); Vesicle trafficking > post-Golgi trafficking > vesicle tethering > HOPS/CORVET tethering complexes (13)

Vesicle trafficking > post-Golgi trafficking > vesicle tethering > RAB-GTPase activities (42):
- Zosma02g06760
- Zosma04g06960
- Zosma03g21460
- Zosma04g17790
- Zosma02g12880
- Zosma05g01990
- Zosma05g01330
- Zosma03g27450
- Zosma04g08870
- Zosma05g00390
- Zosma06g14760
- Zosma01g02100
- Zosma06g25100
- Zosma05g03930
- Zosma06g12450
- Zosma03g20850
- Zosma04g09050
- Zosma06g18990
- Zosma01g16650
- Zosma03g28070
- Zosma01g41130
- Zosma03g15650
- Zosma06g26280
- Zosma02g04150
- Zosma04g15100
- Zosma01g23840
- Zosma04g07000
- Zosma03g18710
- Zosma06g27760
- Zosma05g12790
- Zosma05g00920
- Zosma01g23680
- Zosma06g24530
- Zosma01g41680
- Zosma02g06070
- Zosma06g12970
- Zosma01g07560
- Zosma02g06820
- Zosma03g26600
- Zosma02g23350
- Zosma03g14540
- Zosma03g29860

Vesicle trafficking > post-Golgi trafficking > vesicle tethering > Golgin-mediated tethering (6):
Zosma01g25290 Zosma05g23690 Zosma06g11170 Zosma01g23260 Zosma05g02410 Zosma01g14060

Vesicle trafficking > post-Golgi trafficking > vesicle tethering > RAB-GTPase activation (22):
Zosma05g33300, Zosma03g13440, Zosma06g18260, Zosma01g04480, Zosma06g26780, Zosma03g31880, Zosma03g14470, Zosma05g14630, Zosma03g26150, Zosma04g24620, Zosma03g07040, Zosma04g02810, Zosma03g29130, Zosma04g04890, Zosma01g18740, Zosma05g09000, Zosma01g17090, Zosma01g04380, Zosma04g01980, Zosma05g19250, Zosma01g11380, Zosma05g08900

Vesicle trafficking > post-Golgi trafficking > vesicle tethering > RAB-GTPase guanyl-nucleotide exchange (1):
- Zosma01g33210

Vesicle trafficking > post-Golgi trafficking > vesicle tethering > RAB-GTPase membrane association (14):
Zosma01g16030, Zosma01g16660, Zosma01g17790, Zosma01g19020, Zosma01g19720, Zosma01g19740, Zosma01g33840, Zosma01g35000, Zosma03g13530, Zosma03g15800, Zosma05g01580, Zosma05g06130, Zosma05g30460, Zosma06g04700

Vesicle trafficking > post-Golgi trafficking > vesicle tethering > RAB5-RAB7-dependent pathway (9):
Zosma02g07480, Zosma03g17040, Zosma03g26600, Zosma03g28070, Zosma03g34960, Zosma04g24760, Zosma06g04890, Zosma06g08260, Zosma06g18990

Vesicle trafficking > post-Golgi trafficking > vesicle tethering > TRAPP-II complex-specific components (8):
Zosma01g04760, Zosma02g19510, Zosma03g14620, Zosma03g27570, Zosma03g30830, Zosma03g32660, Zosma04g20480, Zosma05g24120

Vesicle trafficking > post-Golgi trafficking > vesicle tethering > TRAPP-III-complex-specific components (3):
- Zosma01g29790
- Zosma04g15670
- Zosma05g06970

Vesicle trafficking > post-Golgi trafficking > vesicle tethering > GARP/EARP complexes (6):
- Zosma01g03030
- Zosma01g11110
- Zosma03g23860
- Zosma03g26660
- Zosma04g19930
- Zosma05g26340

Vesicle trafficking > post-Golgi trafficking > vesicle tethering > HOPS/CORVET tethering complexes (13):
Zosma01g29320, Zosma02g15090, Zosma03g21860, Zosma04g22790, Zosma05g02070, Zosma06g08580, Zosma06g13390, Zosma06g27570, Zosma15g00030, Zosma660g00010, Zosma748g00030, Zosma925g00030, Zosma925g00040
